AGORA2 Escherichia coli MS 79 10: Glyoxylate and dicarboxylate metabolism
Organism: Escherichia coli MS 79 10
17 reactions and 25 genes.

1. Formate Dehydrogenase, EC 1.2.1.2
   Formate + NAD+ => CO2 + NADH  (cytosol)
   Genes: HMPREF9349_RS10040 or (HMPREF9349_RS10050 or HMPREF9349_RS10055) or HMPREF9349_RS10045 or HMPREF9349_RS04310 or HMPREF9349_RS10640 or HMPREF9349_RS10650 or HMPREF9349_RS10645 or HMPREF9349_RS10630

2. Glycolaldehyde dehydrogenase, EC 1.2.1.21
   glycolaldehyde + H2O + NAD+ <=> glycolate + 2 H+ + NADH  (cytosol)
   Genes: HMPREF9349_RS03380

3. Glycolate oxidase, EC 1.1.3.15
   glycolate + O2 => glyoxylate + Hydrogen peroxide  (cytosol)
   Genes: HMPREF9349_RS01500 and unknown gene

4. glyoxalate carboligase, EC 4.1.1.47
   2 glyoxylate + H+ => 2-Hydroxy-3-oxopropanoate + CO2  (cytosol)
   Genes: HMPREF9349_RS09280

5. hydroxypyruvate isomerase, EC 5.3.1.22
   3-hydroxypyruvate <=> 2-Hydroxy-3-oxopropanoate  (cytosol)
   Genes: HMPREF9349_RS09275 or HMPREF9349_RS13965

6. tartronate semialdehyde reductase irreversible
   2-Hydroxy-3-oxopropanoate + H+ + NADH => D-glycerate + NAD+  (cytosol)
   Genes: HMPREF9349_RS13750 or HMPREF9349_RS09270

7. tartronate semialdehyde reductase, NADP, EC 1.1.1.60
   2-Hydroxy-3-oxopropanoate + H+ + NADPH <=> D-glycerate + NADP+  (cytosol)
   Genes: HMPREF9349_RS09270 or HMPREF9349_RS13750

8. Glyoxylate synthase, reversible, EC 2.3.3.9
   CoA + H+ + L-malate <=> Acetyl-CoA + glyoxylate + H2O  (cytosol)
   Genes: HMPREF9349_RS17990 or HMPREF9349_RS05690

9. Glycolate oxidase, EC 1.1.3.15
   glycolate + Ubiquinone-8 => glyoxylate + Ubiquinol-8  (cytosol)
   Genes: HMPREF9349_RS05700 and HMPREF9349_RS01500 and HMPREF9349_RS0124120

10. Glycolate oxidase, EC 1.1.3.15
   glycolate + Menaquinone 8 => glyoxylate + Menaquinol 8  (cytosol)
   Genes: HMPREF9349_RS01500 and HMPREF9349_RS05700 and HMPREF9349_RS0124120

11. Glycolate oxidase, EC 1.1.3.15
   2-Demethylmenaquinone 8 + glycolate => 2-Demethylmenaquinol 8 + glyoxylate  (cytosol)
   Genes: HMPREF9349_RS05700 and HMPREF9349_RS01500 and HMPREF9349_RS0124120

12. lacaldehyde reductase (S-propane-1,2-diol forming), EC 1.1.1.77
   H+ + (S)-lactaldehyde + NADH <=> (S)-propane-1,2-diol + NAD+  (cytosol)
   Genes: HMPREF9349_RS15355

13. Phosphoglycolate Phosphatase, EC 3.1.3.18
   2-phosphonatoglycolate(3-) + H2O => glycolate + phosphate  (cytosol)
   Genes: HMPREF9349_RS10970

14. (R,R)-tartrate carboxy-lyase (D-glycerate-forming), irreversible
   H+ + L-tartrate => CO2 + D-glycerate  (cytosol)
   Genes: HMPREF9349_RS20335 and HMPREF9349_RS20335

15. L(+)-tartrate dehydratase, EC 4.2.1.32
   L-tartrate => H2O + Oxaloacetate  (cytosol)
   Genes: HMPREF9349_RS15720 or HMPREF9349_RS15725

16. tartrate dehydrogenase, EC 1.1.1.93
   NAD+ + L-tartrate <=> H+ + NADH + Oxaloglycolate  (cytosol)
   Genes: HMPREF9349_RS20335 and HMPREF9349_RS20335

17. meso-Tartaric acid:NAD+ oxidoreductase, EC 1.1.1.93
   NAD+ + meso-Tartrate <=> H+ + NADH + Oxaloglycolate  (cytosol)
   Genes: HMPREF9349_RS20335 and HMPREF9349_RS20335

Genes: HMPREF9349_RS10040, HMPREF9349_RS10050, HMPREF9349_RS10055, HMPREF9349_RS10045, HMPREF9349_RS04310, HMPREF9349_RS10640, HMPREF9349_RS10650, HMPREF9349_RS10645, HMPREF9349_RS10630, HMPREF9349_RS03380, HMPREF9349_RS09280, HMPREF9349_RS17990, HMPREF9349_RS05690, HMPREF9349_RS01500, HMPREF9349_RS05700, HMPREF9349_RS0124120, HMPREF9349_RS09275, HMPREF9349_RS13965, HMPREF9349_RS15355, HMPREF9349_RS10970, HMPREF9349_RS20335, HMPREF9349_RS15720, HMPREF9349_RS15725, HMPREF9349_RS13750, HMPREF9349_RS09270